Glutathione metabolism in Candidatus Micropelagius thuwalensis

Class: Sulfur metabolism. Proteins placed by automatic annotation (unreviewed entries).

Member: glutathione gamma-glutamate hydrolase (EC 3.4.19.13); gamma-glutamyltransferase (EC 2.3.2.2). Genes: RS24_01838 (U2WTE1)
  glutathione + H2O = L-cysteinylglycine + L-glutamate [RHEA:28807]
  an N-terminal (5-L-glutamyl)-[peptide] + an alpha-amino acid = 5-L-glutamyl amino acid + an N-terminal L-alpha-aminoacyl-[peptide] [RHEA:23904]
  an S-substituted glutathione + H2O = an S-substituted L-cysteinylglycine + L-glutamate [RHEA:59468]
